CTP biosynthesis via salvage pathway in Meyerozyma guilliermondii ATCC 6260

Class: Pyrimidine metabolism. Proteins placed by automatic annotation (unreviewed entries).

Sub-pathway: CTP from cytidine
Step 1 of 3: uridine/cytidine kinase (EC 2.7.1.48). Genes: PGUG_02163 (A5DFW2)
  uridine + ATP = UMP + ADP + H(+) [RHEA:16825]
  cytidine + ATP = CMP + ADP + H(+) [RHEA:24674]
